Organism: Musa acuminata
Source: MapMan bin assignment (PLAZA 5.0)

Genes assigned to this bin (1):
- Ma05_g12230

MapMan bin: Cellular respiration > oxidative phosphorylation > cytochrome c > CCM cytochrome c maturation system (system I) > heme chaperone (CcmE)
Identifier: 2.4.4.2.2
Parent bin: Cellular respiration > oxidative phosphorylation > cytochrome c > CCM cytochrome c maturation system (system I)
